Prephenate biosynthesis in Cellvibrio japonicus Ueda107

Class: Metabolic intermediate biosynthesis. Proteins placed by automatic annotation (unreviewed entries).

Sub-pathway: prephenate from chorismate
Step 1 of 1: chorismate mutase (EC 5.4.99.5); prephenate dehydratase (EC 4.2.1.51). Genes: pheA (CJA_2124, B3PII4)
  chorismate = prephenate [RHEA:13897]
  prephenate + H(+) = 3-phenylpyruvate + CO2 + H2O [RHEA:21648]
